One subsystem of EMBL GEMs Mycobacterium intermedium DSM 44049, a genome-scale metabolic model of Mycobacterium intermedium DSM 44049: 8 reactions and 8 genes.
The model file names no subsystems; reactions are grouped by the subsystem or pathway that their identifiers have in BiGG, VMH, KEGG or MetaCyc, so a group may be only a fragment of its pathway.

1. Benzyl alcohol dehydrogenase, EC 1.1.1.90
   NAD+ + Benzyl alcohol <=> H+ + NADH + Benzaldehyde  (cytosol)
   Genes: WP_069419420.1 or WP_069421284.1

2. Benzaldehyde dehydrogenase, EC 1.2.1.29
   H2O + NAD+ + Benzaldehyde => 2 H+ + NADH + Benzoate  (cytosol)

3. Benzylsuccinyl-CoA dehydrogenase
   FADH2 + E-Phenylitaconyl-CoA => FAD + Benzylsuccinyl-CoA  (cytosol)
   Genes: WP_069420135.1

4. Benzylsuccinate CoA-transferase, EC 2.8.3.15
   Succinyl-CoA + Benzylsuccinate <=> Succinate + Benzylsuccinyl-CoA  (cytosol)
   Genes: WP_069419136.1 and WP_069419212.1

5. Benzylsuccinate synthase, EC 4.1.99.11
   Fumarate + Toluene <=> Benzylsuccinate  (cytosol)

6. Phenylitaconyl-CoA hydratase, EC 4.2.1.-
   H2O + E-Phenylitaconyl-CoA <=> (Hydroxymethylphenyl)succinyl-CoA  (cytosol)
   Genes: WP_069421325.1

7. 2-[hydroxy(phenyl)methyl]-succinyl-CoA dehydrogenase
   NAD+ + (Hydroxymethylphenyl)succinyl-CoA <=> H+ + NADH + O-Succinylbenzoyl-CoA  (cytosol)

8. Benzoylsuccinyl-CoA thiolase
   CoA + 4 H+ + O-Succinylbenzoyl-CoA <=> Succinyl-CoA + Benzoyl-CoA  (cytosol)
   Genes: WP_069417483.1 and WP_069420404.1

Subsystem: Aromatic Compound degradation